Organism: Nocardiopsis gilva YIM 90087. Proteins placed by automatic annotation (unreviewed entries).

Sub-pathway: glycine from L-serine
Step 1 of 1: glycine hydroxymethyltransferase (EC 2.1.2.1). Genes: glyA (CDO52_08365, A0A223S3T8)
  (6R)-5,10-methylene-5,6,7,8-tetrahydrofolate + glycine + H2O = (6S)-5,6,7,8-tetrahydrofolate + L-serine [RHEA:15481]

Pathway: glycine biosynthesis (amino-acid biosynthesis) in Nocardiopsis gilva YIM 90087.
